Isopentenyl diphosphate biosynthesis via DXP pathway in Streptantibioticus cattleyicolor NRRL 8057 = DSM 46488

Class: Isoprenoid biosynthesis. Proteins placed by automatic annotation (unreviewed entries).

Sub-pathway: isopentenyl diphosphate from 1-deoxy-D-xylulose 5-phosphate
Step 1 of 6: 1-deoxy-D-xylulose-5-phosphate reductoisomerase (EC 1.1.1.267). Genes: dxr (SCATT_44730, G8WXL4)
  2-C-methyl-D-erythritol 4-phosphate + NADP(+) = 1-deoxy-D-xylulose 5-phosphate + NADPH + H(+) [RHEA:13717]
Step 2 of 6: 2-C-methyl-D-erythritol 4-phosphate cytidylyltransferase (EC 2.7.7.60). Genes: ispD (SCATT_24730, F8K0R7)
  2-C-methyl-D-erythritol 4-phosphate + CTP + H(+) = 4-CDP-2-C-methyl-D-erythritol + diphosphate [RHEA:13429]
Step 3 of 6: 4-(cytidine 5'-diphospho)-2-C-methyl-D-erythritol kinase (EC 2.7.1.148). Genes: ispE (SCATT_21340, F8JWD2)
  4-CDP-2-C-methyl-D-erythritol + ATP = 4-CDP-2-C-methyl-D-erythritol 2-phosphate + ADP + H(+) [RHEA:18437]
Step 4 of 6: 2-C-methyl-D-erythritol 2,4-cyclodiphosphate synthase (EC 4.6.1.12). Genes: ispF (SCATT_24720, F8K060)
  4-CDP-2-C-methyl-D-erythritol 2-phosphate = 2-C-methyl-D-erythritol 2,4-cyclic diphosphate + CMP [RHEA:23864]
Step 5 of 6: (E)-4-hydroxy-3-methylbut-2-enyl-diphosphate synthase (flavodoxin) (EC 1.17.7.3). Genes: ispG (SCATT_44750, F8JTS6), ispG (SCATT_49410, F8JZL2)
  (2E)-4-hydroxy-3-methylbut-2-enyl diphosphate + oxidized [flavodoxin] + H2O + 2 H(+) = 2-C-methyl-D-erythritol 2,4-cyclic diphosphate + reduced [flavodoxin] [RHEA:43604]
Step 6 of 6: 4-hydroxy-3-methylbut-2-enyl diphosphate reductase (EC 1.17.7.4). Genes: ispH (SCATT_39090, F8K2I2)
  isopentenyl diphosphate + 2 oxidized [2Fe-2S]-[ferredoxin] + H2O = (2E)-4-hydroxy-3-methylbut-2-enyl diphosphate + 2 reduced [2Fe-2S]-[ferredoxin] + 2 H(+) [RHEA:24488]
  dimethylallyl diphosphate + 2 oxidized [2Fe-2S]-[ferredoxin] + H2O = (2E)-4-hydroxy-3-methylbut-2-enyl diphosphate + 2 reduced [2Fe-2S]-[ferredoxin] + 2 H(+) [RHEA:24825]
